# RNA processing > organelle machinery > RNA modification > tRNA maturation

Organism: Lotus japonicus
Source: MapMan bin assignment (MapMan store resource 543)

RNA processing > organelle machinery > RNA modification > tRNA maturation > MnmA pathway (1):
lotjagi3g1v0492700

RNA processing > organelle machinery > RNA modification > tRNA maturation > GTPase (TrmE) (1):
- lotjagi1g1v0246400

Identifier: 16.6.2.1
Parent bin: RNA processing > organelle machinery > RNA modification
Child terms with annotated genes: RNA processing > organelle machinery > RNA modification > tRNA maturation > MnmA pathway (1); RNA processing > organelle machinery > RNA modification > tRNA maturation > GTPase (TrmE) (1)
